MapMan bin: Solute transport > carrier-mediated transport > CDF superfamily > CaCA family > magnesium cation:proton antiporter (MHX)
Species: Brassica oleracea
Database: MapMan bin assignment (PLAZA 5.0)
Identifier: 24.2.9.1.3
Parent bin: Solute transport > carrier-mediated transport > CDF superfamily > CaCA family

Genes assigned to this bin (1):
- BolC4t21668H
